CMP-3-deoxy-D-manno-octulosonate biosynthesis in Indolivaga macrotermitis

Class: Nucleotide-sugar biosynthesis. Proteins placed by automatic annotation (unreviewed entries).

Sub-pathway: CMP-3-deoxy-D-manno-octulosonate from 3-deoxy-D-manno-octulosonate and CTP
Step 1 of 1: 3-deoxy-manno-octulosonate cytidylyltransferase (EC 2.7.7.38). Genes: kdsB (SAMN05444362_10931, A0A1M5DRC8)
  3-deoxy-alpha-D-manno-oct-2-ulosonate + CTP = CMP-3-deoxy-beta-D-manno-octulosonate + diphosphate [RHEA:23448]
